Organism: Cupriavidus plantarum. Proteins placed by automatic annotation (unreviewed entries).

Member: pyrroloquinoline-quinone synthase (EC 1.3.3.11). Genes: pqqC (C7419_1011037, A0A316EZ52)
  6-(2-amino-2-carboxyethyl)-7,8-dioxo-1,2,3,4,7,8-hexahydroquinoline-2,4-dicarboxylate + 3 O2 = pyrroloquinoline quinone + 2 H2O2 + 2 H2O + H(+) [RHEA:10692]
Member: PqqA peptide cyclase (EC 1.21.98.4). Genes: pqqE (C7419_1011035, A0A316F0Z4)
  [PQQ precursor protein] + S-adenosyl-L-methionine = E-Y cross-linked-[PQQ precursor protein] + 5'-deoxyadenosine + L-methionine + H(+) [RHEA:56836]
Other members. Genes: C7419_1011036 (A0A316EWS4), pqqB (C7419_1011038, A0A316EY55)

Pathway: pyrroloquinoline quinone biosynthesis (cofactor biosynthesis) in Cupriavidus plantarum.
